Protein modification > glycosylation > N-linked glycosylation > dolichol-phosphate-linked oligosaccharide precursor assembly > alpha-1,2-mannosyltransferase (ALG11)
Lonicera japonica, MapMan bin assignment (PLAZA 5.0)

Identifier: 18.1.1.4.5
Parent bin: Protein modification > glycosylation > N-linked glycosylation > dolichol-phosphate-linked oligosaccharide precursor assembly

Genes assigned to this bin (1):
- Lj8A64T49
